# Coenzyme metabolism > tetrahydrofolate metabolism > tetrahydrofolate (THF) interconversions > 5-formyl-THF cycloligase

Organism: Lonicera japonica
Source: MapMan bin assignment (PLAZA 5.0)

Genes assigned to this bin (1):
- Lj9A456T34

Identifier: 7.5.7.5
Parent bin: Coenzyme metabolism > tetrahydrofolate metabolism > tetrahydrofolate (THF) interconversions
